L-valine degradation in Rhodovulum marinum

Class: Amino-acid degradation. Proteins placed by automatic annotation (unreviewed entries).

Member: 3-hydroxyisobutyrate dehydrogenase (EC 1.1.1.31). Genes: EV662_10347 (A0A4R2Q0M7)
  3-hydroxy-2-methylpropanoate + NAD(+) = 2-methyl-3-oxopropanoate + NADH + H(+) [RHEA:17681]
